L-threonine biosynthesis in Arthrobacter cupressi

Class: Amino-acid biosynthesis. Proteins placed by automatic annotation (unreviewed entries).

Sub-pathway: L-threonine from L-aspartate
Step 1 of 5: aspartate kinase (EC 2.7.2.4). Genes: SAMN05216555_11536 (A0A1G8VX36)
  L-aspartate + ATP = 4-phospho-L-aspartate + ADP [RHEA:23776]
Step 2 of 5: aspartate-semialdehyde dehydrogenase (EC 1.2.1.11). Genes: SAMN05216555_104125 (A0A1G8N2L1)
  L-aspartate 4-semialdehyde + phosphate + NADP(+) = 4-phospho-L-aspartate + NADPH + H(+) [RHEA:24284]
Step 3 of 5: homoserine dehydrogenase (EC 1.1.1.3). Genes: SAMN05216555_10759 (A0A1G8R1H9), SAMN05216555_11147 (A0A1G8U1D9), SAMN05216555_1249 (A0A1G8YDG6)
  L-homoserine + NAD(+) = L-aspartate 4-semialdehyde + NADH + H(+) [RHEA:15757]
  L-homoserine + NADP(+) = L-aspartate 4-semialdehyde + NADPH + H(+) [RHEA:15761]
Step 4 of 5: homoserine kinase (EC 2.7.1.39). Genes: thrB (SAMN05216555_11149, A0A1G8U1H7)
  L-homoserine + ATP = O-phospho-L-homoserine + ADP + H(+) [RHEA:13985]
Step 5 of 5: threonine synthase (EC 4.2.3.1). Genes: SAMN05216555_11148 (A0A1G8U1Z1)
  O-phospho-L-homoserine + H2O = L-threonine + phosphate [RHEA:10840]
